Organism: Miscanthus sinensis
Source: MapMan bin assignment (PLAZA 5.0)

Genes assigned to this bin (4):
Misin07G213100 Misin17G003400 Misin17G007100 MisinT228500

MapMan bin: Protein homeostasis > ubiquitin-proteasome system > ubiquitin-fold protein conjugation > ubiquitin conjugation (ubiquitylation) > ubiquitin-ligase E3 activities > U-Box E3 ligase activities > bifunctional co-chaperone and E3 ubiquitin ligase (CHIP)
Identifier: 19.2.2.1.4.2.3
Parent bin: Protein homeostasis > ubiquitin-proteasome system > ubiquitin-fold protein conjugation > ubiquitin conjugation (ubiquitylation) > ubiquitin-ligase E3 activities > U-Box E3 ligase activities
